Photosynthesis > photophosphorylation > photosystem II > LHC-II complex > component LHCb1/2/3
Digitaria exilis, MapMan bin assignment (PLAZA 5.0)

Identifier: 1.1.1.1.1
Parent bin: Photosynthesis > photophosphorylation > photosystem II > LHC-II complex

Genes assigned to this bin (5):
Dexi2A01G0025310, Dexi5A01G0025430, Dexi5B01G0019510, Dexi5B01G0025650, Dexi9A01G0017020
